Organism: Zea mays
Source: MapMan bin assignment (MapMan store resource 537)

Genes assigned to this bin (3):
- LOC100273828 (26S proteasome non-ATPase regulatory subunit 13 homolog A)
- LOC100283395 (26S proteasome non-ATPase regulatory subunit 13 homolog A)
- LOC100285832 (26S proteasome non-ATPase regulatory subunit 13)

MapMan bin: Protein homeostasis > ubiquitin-proteasome system > 26S proteasome > 19S regulatory particle > lid subcomplex > regulatory component RPN9
Identifier: 19.2.5.2.2.6
Parent bin: Protein homeostasis > ubiquitin-proteasome system > 26S proteasome > 19S regulatory particle > lid subcomplex
